28045.6 (emmamglass/ProbioticsAndWomensHealth): Butirosin and neomycin biosynthesis
Organism: Mycobacterium celatum
4 reactions and 4 genes.
The model file names no subsystems; reactions are grouped by the subsystem or pathway that their identifiers have in BiGG, VMH, KEGG or MetaCyc, so a group may be only a fragment of its pathway.
Gene identifiers with a prefix, such as lde:LDBND_1905, appear to be sequence matches in KEGG and can belong to other species.

reaction | equation | compartment | EC | gene rule | PMID
6'''-deamino-6'''-hydroxyneomycin C:oxygen oxidoreductase | 6'''-Deamino-6'''-hydroxyneomycin C + O2 → 6'''-Deamino-6'''-dehydro-6'''-oxoneomycin C + H2O2 | cytosol | 1.1.3.-, 1.1.3.44 | ag:BAD95824 | -
Paromamine:Oxygen Oxidoreductase | Paromamine + O2 → 6'-Dehydro-6'-oxoparomamine + H2O2 | cytosol | 1.1.3.-, 1.1.3.43 | ag:BAD95824 | -
FMNH2:NAD+ oxidoreductase | NAD + FMNH2 ⇌ NADH + FMN + H+ | cytosol | 1.5.1.-, 1.5.1.29, 1.5.1.39 | lde:LDBND_1905 or plul:FOB45_04645 | -
FMN reductase | NADPH + FMN + H+ ⇌ NADP + FMNH2 | cytosol | 1.5.1.-, 1.5.1.29, 1.5.1.38 | mxe:MYXE_10090 | -

Genes: lde:LDBND_1905, plul:FOB45_04645, mxe:MYXE_10090, ag:BAD95824